MapMan bin: Protein translocation > mitochondrion > inner mitochondrion membrane TIM translocation system > component Tim17
Species: Carica papaya
Database: MapMan bin assignment (PLAZA 5.0)
Identifier: 23.2.3.4
Parent bin: Protein translocation > mitochondrion > inner mitochondrion membrane TIM translocation system

Genes assigned to this bin (1):
- Cpa.g.sc78.20
